Type III secretion system in Tepidimonas taiwanensis LMG 22826

Genome GCF_020162115.1 (Betaproteobacteria); 5 of 37 orthologous groups present.

- MltE, Lytic murein transglycosylase or regulatory protein (may contain LysM/invasin domain), includes type III secretion system proteins IagB/IpgF/YsaH (COG0741): LCC91_RS01015 (WP_143897403.1, 226 aa), LCC91_RS06835 (WP_082007464.1, 531 aa), LCC91_RS08545 (WP_052231356.1, 305 aa), LCC91_RS10310 (WP_082007408.1, 223 aa), LCC91_RS10520 (WP_224440920.1, 672 aa)
- SctL, Flagellar biosynthesis/Type III secretion system stator protein FliH/YscL/OrgB/HrpE, SctL family (COG1317): LCC91_RS07310 (WP_043698214.1, 242 aa)
- SctN, Flagellar biosynthesis/Type III secretion system ATPase FliI/YscN/InvC/EscN, SctN family (COG1157): LCC91_RS07315 (WP_052231320.1, 487 aa)
- SctQ, Flagellar biosynthesis/Type III secretion system protein FliN/YscQ/SpaO/HrcQ, SctQ family (COG1886): LCC91_RS07340 (WP_043698205.1, 146 aa)
- SctW, Type III secretion system gate keeper YopN/LcrE/InvE/HrpJ, SctW family (COG6017): LCC91_RS08160 (WP_043698879.1, 409 aa)
Not found in this genome: FlgN (COG3418), LcrH (COG6021), LcrQ (COG6030), SctA (COG6009), SctB (COG6010), SctD (COG6011), SctE (COG5613), SctF (COG6012), SctG (COG3126), SctI (COG6013), SctJ (COG4669), SctK (COG6014), SctO (COG6015), SctP (COG6016), SctR (COG4790), SctS (COG4794), SctT (COG4791), SctU (COG4792), SctV (COG4789), SycN (COG6023), TyeA (COG6024), YlqH (COG2257), YopE (COG6025), YopH (COG5599), YopM (COG4886), YopP (COG6026), YopR (COG6028), YopT (COG6029), YscB (COG6020), YscE (COG6019), YscG (COG6018), YscX (COG6022)
